# Vang04g12090 targets

Organism: Vigna angularis
Source: PlantRegMap
Method: promoter scan with the factor's binding motif, no further support

Genes with the motif in their promoter (372):
Vang0002ss00420, Vang0002ss01130, Vang0002ss01890, Vang0002ss02050, Vang0002ss02320, Vang0005s00780, Vang0010ss02020, Vang0010ss03250, Vang0011ss00030, Vang0013ss00170, Vang0017s00700, Vang0022ss00530, Vang0022ss01150, Vang0022ss01980, Vang0022ss02980, Vang0022ss03170, Vang0022ss03230, Vang0022ss04140, Vang0026ss00560, Vang0027ss00660, Vang0029ss00430, Vang0029ss00650, Vang0029ss00690, Vang0032ss00410, Vang0032ss00620,
Vang0032ss02070, Vang0033ss00520, Vang0039ss01140, Vang0039ss01820, Vang0041s00140, Vang0041ss00170, Vang0041ss00390, Vang0041ss00650, Vang0045ss00180, Vang0057ss00180, Vang0057ss01630, Vang0057ss01650, Vang0057ss01720, Vang0058ss00780, Vang0062ss00300, Vang0063ss00650, Vang0063ss00980, Vang0063ss01040, Vang0066ss00200, Vang0069ss01390, Vang0069ss01750, Vang0070s00750, Vang0071ss00440, Vang0071ss00600, Vang0071ss01050,
Vang0084s00280, Vang0084s00330, Vang0103s00350, Vang0110s00200, Vang0110s00470, Vang0121s00070, Vang0121s00110, Vang0121s00750, Vang0126s00110, Vang0134s00170, Vang0137s00330, Vang0145s00230, Vang0159s00200, Vang0164s00240, Vang0172s00080, Vang0172s00650, Vang0172s00680, Vang0176s00130, Vang0176s00320, Vang0182s00100, Vang0182s00370, Vang0189s00070, Vang0189s00080, Vang0189s00210, Vang01g01850,
Vang01g02110, Vang01g02350, Vang01g02590, Vang01g03520, Vang01g03980, Vang01g05130, Vang01g05440, Vang01g05770, Vang01g05820, Vang01g07570, Vang01g08050, Vang01g08060, Vang01g08480, Vang01g08580, Vang01g08620, Vang01g08660, Vang01g08730, Vang01g09710, Vang01g11190, Vang01g11210, Vang01g11820, Vang01g11900, Vang01g12020, Vang01g12060, Vang01g13370,
Vang01g14290, Vang01g14620, Vang01g15120, Vang01g15500, Vang01g17980, Vang01g18700, Vang0200s00100, Vang0203s00040, Vang0206s00050, Vang0206s00150, Vang0206s00230, Vang0216s00270, Vang0217s00320, Vang0236s00120, Vang0250s00010, Vang0263s00070, Vang0272s00170, Vang0273s00020, Vang0273s00070, Vang0276s00120, Vang0278s00030, Vang0286s00050, Vang0286s00160, Vang0293s00100, Vang0293s00120,
Vang02g01700, Vang02g01940, Vang02g02240, Vang02g02610, Vang02g04850, Vang02g05130, Vang02g07320, Vang02g07480, Vang02g07740, Vang02g08320, Vang02g08660, Vang02g09940, Vang02g11760, Vang02g12000, Vang02g12790, Vang02g13490, Vang02g13560, Vang02g13950, Vang02g15330, Vang02g15790, Vang0300s00150, Vang0300s00190, Vang0308s00230, Vang0333s00040, Vang0335s00020,
Vang0335s00190, Vang0336s00170, Vang0352s00060, Vang0374s00220, Vang0376s00050, Vang0387s00060, Vang0392s00060, Vang0393s00080, Vang03g01850, Vang03g02290, Vang03g04550, Vang03g04810, Vang03g08110, Vang03g08420, Vang03g09230, Vang03g11340, Vang03g11600, Vang03g12520, Vang03g12550, Vang03g13120, Vang03g13690, Vang03g14300, Vang03g14520, Vang03g14990, Vang03g15320,
Vang03g16160, Vang0407s00060, Vang0410s00080, Vang0412s00090, Vang0463s00020, Vang0477s00150, Vang0490s00120, Vang04g01000, Vang04g02530, Vang04g02640, Vang04g03810, Vang04g04260, Vang04g04430, Vang04g04490, Vang04g05130, Vang04g05260, Vang04g06500, Vang04g06620, Vang04g07560, Vang04g08680, Vang04g09390, Vang04g09410, Vang04g09670, Vang04g10010, Vang04g10570,
Vang04g10810, Vang04g11150, Vang04g12540, Vang04g12550, Vang04g14100, Vang04g14360, Vang04g14470, Vang04g16430, Vang04g16450, Vang04g17160, Vang04g17230, Vang0509s00020, Vang0531s00070, Vang0536s00030, Vang0537s00120, Vang0545s00010, Vang0548s00050, Vang0570s00010, Vang05g00720, Vang05g00780, Vang05g02110, Vang05g02370, Vang05g02480, Vang05g02610, Vang05g02910,
Vang05g03050, Vang05g03470, Vang05g03710, Vang05g04080, Vang05g04390, Vang05g05000, Vang05g05270, Vang05g06650, Vang05g07160, Vang05g07790, Vang05g07830, Vang05g09450, Vang05g09770, Vang0603s00040, Vang0618s00050, Vang0632s00040, Vang0651s00010, Vang0669s00040, Vang0673s00060, Vang06g00540, Vang06g01370, Vang06g01740, Vang06g01900, Vang06g05650, Vang06g06460,
Vang06g06690, Vang06g08410, Vang06g09710, Vang06g10580, Vang06g11400, Vang06g11610, Vang06g12340, Vang06g12420, Vang06g13120, Vang06g13160, Vang06g13200, Vang06g13290, Vang06g13780, Vang06g13880, Vang06g14080, Vang06g14860, Vang06g16550, Vang06g16770, Vang06g16860, Vang06g17650, Vang06g17770, Vang06g17870, Vang06g18510, Vang06g18750, Vang06g19020,
Vang06g19750, Vang06g20080, Vang06g20980, Vang06g21710, Vang06g22830, Vang06g23490, Vang06g24480, Vang06g24620, Vang0734s00010, Vang0748s00010, Vang0767s00020, Vang0798s00010, Vang07g00410, Vang07g01280, Vang07g01970, Vang07g02270, Vang07g03070, Vang07g03920, Vang07g05160, Vang07g05360, Vang07g06610, Vang07g08050, Vang07g08550, Vang0827s00040, Vang0857s00060,
Vang0888s00010, Vang0893s00050, Vang08g00910, Vang08g01210, Vang08g01510, Vang08g02380, Vang08g04960, Vang08g05020, Vang08g05640, Vang08g05690, Vang08g05770, Vang0914s00020, Vang0923s00040, Vang0966s00040, Vang0993s00010, Vang09g00170, Vang09g02300, Vang09g02430, Vang09g02670, Vang09g03000, Vang09g05270, Vang09g05480, Vang09g05830, Vang09g06000, Vang09g06570,
Vang09g06920, Vang09g07180, Vang1048s00010, Vang1053s00020, Vang10g01850, Vang10g01900, Vang10g02650, Vang10g03960, Vang10g04010, Vang10g04040, Vang10g05360, Vang10g06160, Vang1168s00010, Vang1181s00010, Vang11g00030, Vang11g00680, Vang11g01600, Vang11g01650, Vang11g01770, Vang11g02020, Vang11g02370, Vang11g02530, Vang11g03110, Vang11g03240, Vang11g04730,
Vang11g05980, Vang11g06990, Vang11g08090, Vang11g09110, Vang11g11610, Vang11g11660, Vang11g11750, Vang11g11770, Vang11g12490, Vang11g12730, Vang11g13520, Vang11g14730, Vang11g15950, Vang11g16170, Vang11g16390, Vang11g17800, Vang11g18100, Vang11g18690, Vang11g18880, Vang1897s00010, Vang1927s00010, Vang2039s00010
